IMP biosynthesis via salvage pathway in Alkalithermobacter paradoxus

Class: Purine metabolism. Proteins placed by automatic annotation (unreviewed entries).

Sub-pathway: IMP from hypoxanthine
Step 1 of 1: hypoxanthine phosphoribosyltransferase (EC 2.4.2.8). Genes: hpt_2 (CLOTH_08210, A0A1V4IA74), hpt_1 (CLOTH_01120, A0A1V4IAD0)
  IMP + diphosphate = hypoxanthine + 5-phospho-alpha-D-ribose 1-diphosphate [RHEA:17973]
  GMP + diphosphate = guanine + 5-phospho-alpha-D-ribose 1-diphosphate [RHEA:25424]
